Organism: Sphagnum fallax
Source: SfallaxCyc enzyme list, placed on PMN pathways by enzyme name (computationally predicted pathway/genome database)

Steps:
1. L-phenylalanine => trans-cinnamate + ammonium (EC 4.3.1.25, 4.3.1.24)
   enzyme: phenylalanine ammonia-lyase, encoded by Sphfalx01G024100, Sphfalx01G024400, Sphfalx13G085400, Sphfalx13G126000, Sphfalx14G013200, Sphfalx16G007500, Sphfalx08G004600, Sphfalx16G047300, Sphfalx02G031100, Sphfalx02G077600, Sphfalx03G078500, Sphfalx03G103700, Sphfalx17G042100, Sphfalx18G075500, Sphfalx18G075700
2. H+ + trans-cinnamate + dioxygen + NADPH => H2O + NADP+ + 4-coumarate (EC 1.14.13.11)
   enzyme: cinnamate 4-hydroxylase, encoded by Sphfalx01G111700, Sphfalx11G030900
3. 4-coumarate => (E)-2,4-dihydroxycinnamate (EC 1)
   no enzyme is linked to this step in the database
4. (E)-2,4-dihydroxycinnamate => (Z)-2,4-dihydroxycinnamate (EC 5.2)
   no enzyme is linked to this step in the database
5. (Z)-2,4-dihydroxycinnamate => umbelliferone
   no enzyme is linked to this step in the database
6. umbelliferone => esculetin
   no enzyme is linked to this step in the database
7. S-adenosyl-L-methionine + esculetin => scopoletin + S-adenosyl-L-homocysteine + H+ (EC 2.1.1)
   no enzyme is linked to this step in the database
8. H+ + 4-coumarate + NADPH + dioxygen => trans-caffeate + H2O + NADP+ (EC 1.14.14.96)
   enzyme: 4-coumarte,NADPH:oxygen oxidoreductase (3-hydroxylating), encoded by Sphfalx03G077700
   follows step 2
9. S-adenosyl-L-methionine + trans-caffeate => H+ + ferulate + S-adenosyl-L-homocysteine (EC 2.1.1.68)
   enzyme: caffeate O-methyltransferase, encoded by Sphfalx13G109900, Sphfalx13G110400, Sphfalx15G070200, Sphfalx02G182700, Sphfalx02G182800, Sphfalx02G206700, Sphfalx02G206800, Sphfalx04G004400, Sphfalx12G001600, Sphfalx05G003300, Sphfalx05G008100, Sphfalx05G008300, Sphfalx12G009600, Sphfalx05G008800
10. ferulate + 2-oxoglutarate + dioxygen => (E)-6'-hydroxyferulate + succinate + CO2
   no enzyme is linked to this step in the database
11. (E)-6'-hydroxyferulate => (Z)-6'-hydroxyferulate (EC 5.2)
   no enzyme is linked to this step in the database
12. (Z)-6'-hydroxyferulate => scopoletin
   no enzyme is linked to this step in the database
13. UDP-α-D-glucose + scopoletin => H+ + scopolin + UDP (EC 2.4.1.128)
   no enzyme is linked to this step in the database
   follows step 7
14. esculetin + D-glucopyranose <=> esculin + H2O (EC 2.4.1)
   no enzyme is linked to this step in the database
   follows step 6

Genes (32): Sphfalx01G024100, Sphfalx01G024400, Sphfalx13G085400, Sphfalx13G126000, Sphfalx14G013200, Sphfalx16G007500, Sphfalx08G004600, Sphfalx16G047300, Sphfalx02G031100, Sphfalx02G077600, Sphfalx03G078500, Sphfalx03G103700, Sphfalx17G042100, Sphfalx18G075500, Sphfalx18G075700, Sphfalx01G111700, Sphfalx11G030900, Sphfalx03G077700, Sphfalx13G109900, Sphfalx13G110400, Sphfalx15G070200, Sphfalx02G182700, Sphfalx02G182800, Sphfalx02G206700, Sphfalx02G206800, Sphfalx04G004400, Sphfalx12G001600, Sphfalx05G003300, Sphfalx05G008100, Sphfalx05G008300, Sphfalx12G009600, Sphfalx05G008800

This is the pathway superpathway of scopolin and esculin biosynthesis

Identifier: PWY-7186
Synonyms: post-harvest physiological deterioration hydroxycoumarin and hydrocycoumarin glucoside biosynthesis; PPD hydroxycoumarin and hydrocycoumarin glucoside biosynthesis
Pathway class: Coumarins Biosynthesis
Sub-pathways: phenylpropanoid biosynthesis, initial reactions

Summary (from the reference record of this pathway):
General Background In cassava, rapid post-harvest physiological deterioration (PPD) causes significant losses for farmers each year. Cassava is an important staple food crop in developing countries and serves as the second highest source of calories in sub-Saharan Africa. Unfortunately, around a quarter of the annual cassava crop can be lost due to PPD in Africa [PMID 21526968]. Therefore, efforts are underway to characterize the biochemical pathways that contribute to PPD. The formation of scopolin,scopoletin, esculin, and esculetin begins in cassava plants shortly after they are cut and there is strong evidence that scopoletin contributes to the deterioration of cassava tubers. Scopoletin (7-hydroxy-6-methoxy coumarin) is a hydroxycoumarin. It is found in a number of plant species including Arabidopsis, cassava, sweet potato, sunflower, cotton and tobacco [PMID 19004461, 18547395]. Scopoletin is thought to be involved in plant defense responses. In tobacco, accumulation of scopoletin was shown to strongly correlate with tobacco mosaic virus-induced localized acquired resistance [PMID 12060240]. Scopoletin appears to have many pharmacological effects as well, such as antidepressant [PMID 20599906], anti-arthritic [PMID 21078410],and anti-gastro-esophageal inflammatory [PMID 21163341]. It may also help to ameliorate insulin resistance [PMID 20886413] treat of hypertriglyceridemia [PMID 17786283]. In addition, it was also shown to have antitermite activity [PMID 20563628]. About This Pathway Despite the importance of this pathway for plant and human health, many details on the reactions and enzymes involved in scopolin and scopoletin biosynythesis remain unclear, and may differ between different species. The first reaction, presumably catalyzed by a phenylalanine ammonia lyase in cassava, is likely found in all species. However, the downstream reactions including hydroxylations, isomerizations, etc., are generally less-well characterized and likely less conserved. For instance, genetic and biochemical evidence in Arabidopsis support the conclusion that in this species scopoletin is derived from feruloyl-CoA, not ferulate [PMID 18547395], as shown in the scopoletin biosynthesis parthway. However, experiments carried out using isotopically labeled substrates did not reveal a CoA dependence for scopolin biosynthesis in cassava as depicted in this pathway [PMID 19004461]. At least three different biosynthetic routes for scopolin have been suggested [PMID 19004461] however, isotopic feeding experiments reveal that the dominant pathway for scopolin biosynthesis proceeds through ferulate. In contrast, esculetin and esculin are primarily made via 2'4'-dihydroxycinnamate. Only a small amount of esculetin is methylated to form scopoletin in Manihot esculenta [PMID 19004461].
